# Nitrogen metabolism - Pusillimonas sp. T7-7
KEGG pathway put00910
Organism: Pusillimonas sp. T7-7 (Prokaryotes > Bacteria > Betaproteobacteria > Pusillimonas)
The steps and any description are KEGG's general ones. This genome's genes are matched to them by orthology.
Only part of this genome's gene assignments is listed here.
Class: Metabolism > Energy metabolism

The biological process of the nitrogen cycle is a complex interplay among different microorganisms catalyzing different reactions, where nitrogen is found in various oxidation states ranging from +5 in nitrate to -3 in ammonia. The core nitrogen cycle involves four reduction pathways and two oxidation pathways. Nitrogen fixation is the process of reducing atmospheric molecular nitrogen to ammonia, a biologically useful reduced form incorporated into amino acids and other vital compounds. The ability of fixing atmospheric nitrogen by the nitrogenase enzyme complex is present in restricted prokaryotes (diazotrophs). The other reduction pathways are assimilatory nitrate reduction and dissimilatory nitrate reduction both for conversion to ammonia, and denitrification. Denitrification is a respiration in which nitrate or nitrite is reduced as a terminal electron acceptor under low oxygen or anoxic conditions, producing gaseous nitrogen compounds (N2, NO and N2O) to the atmosphere. The two oxidation pathways are nitrification and anaerobic ammonium oxidation (anammox). Nitrification is the oxidation of ammonia (NH3) with oxygen into nitrite followed by the oxidation of nitrite into nitrate. The first step is performed by ammonia-oxidizing microorganisms (e.g., Nitrosomonas and Nitrosococcus) and the second step by nitrite-oxidizing microorganisms (e.g., Nitrobacter). Anammox is a biochemical process of oxidizing ammonium (NH4+) into dinitrogen gas (N2) using nitrite as an electron acceptor. It occurs in the anammoxosome, a membrane bound compartment inside the cytoplasm, of anammox bacteria (e.g., Planctomycetes).

## Assimilatory nitrate reduction, nitrate => ammonia (module M00531, complete in this genome)
1. Nitrate <=> Nitrite. Nitrite + Acceptor + H2O <=> Nitrate + Reduced acceptor (R00798, EC 1.7.99.-). Catalysed by assimilatory nitrate reductase catalytic subunit: PT7_2971.
2. Nitrite => Ammonia. Ammonia + 3 NAD+ + 2 H2O <=> Nitrite + 3 NADH + 3 H+ (R00787, EC 1.7.1.4). Catalysed by nitrite reductase [NAD(P)H] small subunit: PT7_2972; nitrite reductase [NAD(P)H] large subunit: PT7_2973. Alternatively: Ammonia + 3 NADP+ + 2 H2O <=> Nitrite + 3 NADPH + 3 H+ (R00789, EC 1.7.1.4). Catalysed by nitrite reductase [NAD(P)H] small subunit: PT7_2972; nitrite reductase [NAD(P)H] large subunit: PT7_2973.

## Further reactions
Nitrite => Nitric oxide. Nitric oxide + H2O + Ferricytochrome c <=> Nitrite + Ferrocytochrome c + H+ (R00783, EC 1.7.2.1). Catalysed by nitrite reductase (NO-forming): PT7_1499.
Nitrite => Nitric oxide. Nitric oxide + H2O + Oxidized azurin <=> Nitrite + Reduced azurin + H+ (R00785, EC 1.7.2.1). Catalysed by nitrite reductase (NO-forming): PT7_1499.
Ammonia => L-Glutamine. ATP + L-Glutamate + Ammonia <=> ADP + Orthophosphate + L-Glutamine (R00253, EC 6.3.1.2). Catalysed by glutamine synthetase: PT7_1194.
L-Glutamate <=> Ammonia. L-Glutamate + NAD+ + H2O <=> 2-Oxoglutarate + Ammonia + NADH + H+ (R00243, EC 1.4.1.3). Catalysed by glutamate dehydrogenase (NAD(P)+): PT7_2589.
L-Glutamate <=> Ammonia. L-Glutamate + NADP+ + H2O <=> 2-Oxoglutarate + Ammonia + NADPH + H+ (R00248, EC 1.4.1.13, 1.4.1.3, 1.4.1.4). Catalysed by glutamate dehydrogenase (NAD(P)+): PT7_2589; glutamate dehydrogenase (NADP+): PT7_1431; glutamate synthase (NADPH) large chain: PT7_3136; glutamate synthase (NADPH) small chain: PT7_3135.
L-Glutamine => L-Glutamate. 2 L-Glutamate + NADP+ <=> L-Glutamine + 2-Oxoglutarate + NADPH + H+ (R00114, EC 1.4.1.13). Catalysed by glutamate synthase (NADPH) large chain: PT7_3136; glutamate synthase (NADPH) small chain: PT7_3135.
CO2 => HCO3-. HCO3- + H+ <=> CO2 + H2O (R10092, EC 4.2.1.1). Catalysed by carbonic anhydrase: PT7_1563.

## Other genes on the map
PT7_2976: nitrate/nitrite transport system substrate-binding protein [K15576]
PT7_2975: nitrate/nitrite transport system permease protein [K15577]
PT7_2974: nitrate/nitrite transport system ATP-binding protein [K15578; EC 7.3.2.4]

## Modules complete in this genome
Assimilatory nitrate reduction, nitrate => ammonia (M00531)
